Glyoxylate and dicarboxylate metabolism - Flavonifractor plautii
KEGG pathway fpla00630
Organism: Flavonifractor plautii (Prokaryotes > Bacteria > Clostridia > Flavonifractor)
The steps and any description are KEGG's general ones. This genome's genes are matched to them by orthology.
Class: Metabolism > Carbohydrate metabolism

Propanoyl-CoA metabolism, propanoyl-CoA => succinyl-CoA (module M00741, partly present):
(1) Propanoyl-CoA => (S)-Methylmalonyl-CoA. Reaction R01859. No gene is listed for this step.
(2) (S)-Methylmalonyl-CoA => (R)-Methylmalonyl-CoA. (R)-Methylmalonyl-CoA <=> (S)-Methylmalonyl-CoA (R02765, EC 5.1.99.1). Catalysed by methylmalonyl-CoA/ethylmalonyl-CoA epimerase: A4U99_07510.
(3) (R)-Methylmalonyl-CoA <=> Succinyl-CoA (R00833, EC 5.4.99.2). Catalysed by methylmalonyl-CoA mutase, N-terminal domain: A4U99_07525; methylmalonyl-CoA mutase, C-terminal domain: A4U99_07520.

Further reactions:
Acetyl-CoA => Acetoacetyl-CoA. 2 Acetyl-CoA <=> CoA + Acetoacetyl-CoA (R00238, EC 2.3.1.9). Catalysed by acetyl-CoA C-acetyltransferase: A4U99_00290, A4U99_00665, A4U99_15895.
(R)-3-Hydroxybutanoyl-CoA => Crotonoyl-CoA. (R)-3-Hydroxybutanoyl-CoA <=> Crotonoyl-CoA + H2O (R03027, EC 4.2.1.55). Catalysed by 3-hydroxybutyryl-CoA dehydratase: A4U99_15190, A4U99_17360, A4U99_15635.
(2S)-Ethylmalonyl-CoA <=> (2R)-Ethylmalonyl-CoA (R09979, EC 5.1.99.1). Catalysed by methylmalonyl-CoA/ethylmalonyl-CoA epimerase: A4U99_07510.
2-Phosphoglycolate => Glycolate. 2-Phosphoglycolate + H2O <=> Glycolate + Orthophosphate (R01334, EC 3.1.3.18). Catalysed by phosphoglycolate phosphatase: A4U99_08015, A4U99_17465, A4U99_14680.
Glycine => L-Serine. 5,10-Methylenetetrahydrofolate + Glycine + H2O <=> Tetrahydrofolate + L-Serine (R00945, EC 2.1.2.1). Catalysed by glycine hydroxymethyltransferase: glyA (A4U99_10235).
Glycine => Ammonia. Glycine + Tetrahydrofolate + NAD+ <=> 5,10-Methylenetetrahydrofolate + Ammonia + CO2 + NADH + H+ (R01221, EC 1.4.1.27). Catalysed by glycine cleavage system P protein (glycine dehydrogenase) subunit 1: A4U99_15005; glycine cleavage system P protein (glycine dehydrogenase) subunit 2: A4U99_15010; dihydrolipoyl dehydrogenase: A4U99_15015, A4U99_13640, A4U99_06850; glycine cleavage system T protein (aminomethyltransferase): A4U99_14995; glycine cleavage system H protein: A4U99_15000.
Acetyl-CoA + Oxaloacetate <=> Citrate. Citrate + CoA <=> Acetyl-CoA + H2O + Oxaloacetate (R00351, EC 2.3.3.1). Catalysed by citrate synthase: A4U99_16760, A4U99_05780.
Citrate <=> cis-Aconitate. Citrate <=> cis-Aconitate + H2O (R01325, EC 4.2.1.3). Catalysed by aconitate hydratase: A4U99_10520.
cis-Aconitate <=> Isocitrate. Isocitrate <=> cis-Aconitate + H2O (R01900, EC 4.2.1.3). Catalysed by aconitate hydratase: A4U99_10520.
L-Glutamate => L-Glutamine. ATP + L-Glutamate + Ammonia <=> ADP + Orthophosphate + L-Glutamine (R00253, EC 6.3.1.2). Catalysed by glutamine synthetase: A4U99_10995, A4U99_11155.
D-Glycerate <=> 2-Hydroxy-3-oxopropanoate. D-Glycerate + NAD+ <=> 2-Hydroxy-3-oxopropanoate + NADH + H+ (R01745, EC 1.1.1.60). Catalysed by 2-hydroxy-3-oxopropionate reductase: A4U99_15370.
D-Glycerate <=> 2-Hydroxy-3-oxopropanoate. D-Glycerate + NADP+ <=> 2-Hydroxy-3-oxopropanoate + NADPH + H+ (R01747, EC 1.1.1.60). Catalysed by 2-hydroxy-3-oxopropionate reductase: A4U99_15370.
D-Glycerate => 2-Phospho-D-glycerate. D-Glycerate + ATP <=> 2-Phospho-D-glycerate + ADP (R08572, EC 2.7.1.165). Catalysed by glycerate 2-kinase: A4U99_15380.
4-Hydroxy-2-oxoglutarate <=> Pyruvate + Glyoxylate (R00470, EC 4.1.3.42). Catalysed by 2-dehydro-3-deoxyphosphogluconate aldolase / (4S)-4-hydroxy-2-oxoglutarate aldolase: A4U99_17840, A4U99_15710.

Modules complete in this genome:
Glycine cleavage system (M00621)
